# Lipoic acid metabolism - Salinicoccus sp. HZC-1
KEGG pathway sahz00785
Organism: Salinicoccus sp. HZC-1 (Prokaryotes > Bacteria > Bacilli > Salinicoccus)
Projected from a reference pathway through KEGG orthologs, so not all of it need apply to this organism.
Only part of this genome's gene assignments is listed here.
Class: Metabolism > Metabolism of cofactors and vitamins

Glycine cleavage system (module M00621, partly present):
1) Glycine + Lipoylprotein => [Protein]-S8-aminomethyldihydrolipoyllysine + CO2. Reaction R03425.
2) [Protein]-S8-aminomethyldihydrolipoyllysine + Tetrahydrofolate <=> Dihydrolipoylprotein + 5,10-Methylenetetrahydrofolate + Ammonia (R04125, EC 2.1.2.10). Catalysed by glycine cleavage system T protein (aminomethyltransferase): gcvT (ACKRAT_06755).
3) Dihydrolipoylprotein <=> Lipoylprotein. Dihydrolipoylprotein + NAD+ <=> Lipoylprotein + NADH + H+ (R03815, EC 1.8.1.4). Catalysed by dihydrolipoyl dehydrogenase: lpdA (ACKRAT_04740), lpdA (ACKRAT_06880).
4) From the substrate of step 2: Glycine + Tetrahydrofolate => Ammonia + 5,10-Methylenetetrahydrofolate. Glycine + Tetrahydrofolate + NAD+ <=> 5,10-Methylenetetrahydrofolate + Ammonia + CO2 + NADH + H+ (R01221, EC 1.4.1.27). Catalysed by dihydrolipoyl dehydrogenase: lpdA; glycine cleavage system T protein (aminomethyltransferase): gcvT; glycine cleavage system H protein: gcvH (ACKRAT_02495).

Lipoic acid biosynthesis, plants and bacteria, octanoyl-ACP => dihydrolipoyl-E2/H (module M00881, partly present):
1) Octanoyl-[acp] => [Lipoyl-carrier protein E2]-N6-octanoyl-L-lysine. Reaction R12427.
2) [Lipoyl-carrier protein E2]-N6-octanoyl-L-lysine => Enzyme N6-(dihydrolipoyl)lysine. [Lipoyl-carrier protein E2]-N6-octanoyl-L-lysine + [Fe-S] cluster scaffold protein carrying a [4Fe-4S]2+ cluster + 2 S-Adenosyl-L-methionine + 2 Reduced [2Fe-2S] ferredoxin + 8 H+ <=> Enzyme N6-(dihydrolipoyl)lysine + [Fe-S] cluster scaffold protein + 2 Hydrogen sulfide + 4 Fe2+ + 2 L-Methionine + 2 5'-Deoxyadenosine + 2 Oxidized [2Fe-2S] ferredoxin (R12423, EC 2.8.1.8). Catalysed by lipoyl synthase: lipA (ACKRAT_02720).
3) From the substrate of step 1: Octanoyl-[acp] => [Glycine cleavage system H]-N6-octanoyl-L-lysine. Reaction R12428.
4) [Glycine cleavage system H]-N6-octanoyl-L-lysine => Dihydrolipoylprotein. [Glycine cleavage system H]-N6-octanoyl-L-lysine + [Fe-S] cluster scaffold protein carrying a [4Fe-4S]2+ cluster + 2 S-Adenosyl-L-methionine + 2 Reduced [2Fe-2S] ferredoxin + 8 H+ <=> Dihydrolipoylprotein + [Fe-S] cluster scaffold protein + 2 Hydrogen sulfide + 4 Fe2+ + 2 L-Methionine + 2 5'-Deoxyadenosine + 2 Oxidized [2Fe-2S] ferredoxin (R12424, EC 2.8.1.8). Catalysed by lipoyl synthase: lipA.

Further reactions:
* Pyruvate + Thiamin diphosphate => 2-(alpha-Hydroxyethyl)thiamine diphosphate. Pyruvate + Thiamin diphosphate <=> 2-(alpha-Hydroxyethyl)thiamine diphosphate + CO2 (R00014, EC 1.2.4.1). Catalysed by pyruvate dehydrogenase E1 component subunit alpha: pdhA (ACKRAT_04725).
* 2-(alpha-Hydroxyethyl)thiamine diphosphate + Enzyme N6-(lipoyl)lysine <=> [Dihydrolipoyllysine-residue acetyltransferase] S-acetyldihydrolipoyllysine + Thiamin diphosphate (R03270, EC 1.2.4.1). Catalysed by pyruvate dehydrogenase E1 component subunit alpha: pdhA.
* [Dihydrolipoyllysine-residue acetyltransferase] S-acetyldihydrolipoyllysine => Acetyl-CoA + Enzyme N6-(dihydrolipoyl)lysine. Acetyl-CoA + Enzyme N6-(dihydrolipoyl)lysine <=> CoA + [Dihydrolipoyllysine-residue acetyltransferase] S-acetyldihydrolipoyllysine (R02569, EC 2.3.1.12). Catalysed by pyruvate dehydrogenase E2 component (dihydrolipoyllysine-residue acetyltransferase): ACKRAT_04735.
* Enzyme N6-(dihydrolipoyl)lysine <=> Enzyme N6-(lipoyl)lysine. Enzyme N6-(dihydrolipoyl)lysine + NAD+ <=> Enzyme N6-(lipoyl)lysine + NADH + H+ (R07618, EC 1.8.1.4). Catalysed by dihydrolipoyl dehydrogenase: lpdA.
* [Dihydrolipoyllysine-residue succinyltransferase] S-glutaryldihydrolipoyllysine => Enzyme N6-(dihydrolipoyl)lysine + Glutaryl-CoA. Glutaryl-CoA + Enzyme N6-(dihydrolipoyl)lysine <=> CoA + [Dihydrolipoyllysine-residue succinyltransferase] S-glutaryldihydrolipoyllysine (R02571, EC 2.3.1.61). Catalysed by 2-oxoglutarate dehydrogenase E2 component (dihydrolipoamide succinyltransferase): odhB (ACKRAT_07370).
* [Dihydrolipoyllysine-residue succinyltransferase] S-succinyldihydrolipoyllysine => Succinyl-CoA + Enzyme N6-(dihydrolipoyl)lysine. Succinyl-CoA + Enzyme N6-(dihydrolipoyl)lysine <=> CoA + [Dihydrolipoyllysine-residue succinyltransferase] S-succinyldihydrolipoyllysine (R02570, EC 2.3.1.61). Catalysed by 2-oxoglutarate dehydrogenase E2 component (dihydrolipoamide succinyltransferase): odhB.

Modules complete in this genome:
* Lipoic acid biosynthesis, animals and bacteria, octanoyl-ACP => dihydrolipoyl-H => dihydrolipoyl-E2 (M00883)
